Phosphatidylethanolamine biosynthesis in Pseudopedobacter saltans DSM 12145

Class: Phospholipid metabolism. Proteins placed by automatic annotation (unreviewed entries).

Sub-pathway: phosphatidylethanolamine from CDP-diacylglycerol
Step 2 of 2: phosphatidylserine decarboxylase (EC 4.1.1.65). Genes: psd (Pedsa_2941, F0S8Z3)
  a 1,2-diacyl-sn-glycero-3-phospho-L-serine + H(+) = a 1,2-diacyl-sn-glycero-3-phosphoethanolamine + CO2 [RHEA:20828]
